L-leucine biosynthesis in Enemella dayhoffiae

Class: Amino-acid biosynthesis. Proteins placed by automatic annotation (unreviewed entries).

Sub-pathway: L-leucine from 3-methyl-2-oxobutanoate
Step 1 of 4: 2-isopropylmalate synthase (EC 2.3.3.13). Genes: leuA (CGZ93_16725, A0A255GN17)
  3-methyl-2-oxobutanoate + acetyl-CoA + H2O = (2S)-2-isopropylmalate + CoA + H(+) [RHEA:21524]
Step 2 of 4: 3-isopropylmalate dehydratase (EC 4.2.1.33). Genes: leuD (CGZ93_09110, A0A255H3M0), leuC (CGZ93_09115, A0A255H4H9)
  (2R,3S)-3-isopropylmalate = (2S)-2-isopropylmalate [RHEA:32287]
Step 4 of 4: branched-chain-amino-acid transaminase (EC 2.6.1.42). Genes: CGZ93_09195 (A0A255H4I2)
  L-isoleucine + 2-oxoglutarate = (S)-3-methyl-2-oxopentanoate + L-glutamate [RHEA:24801]
  L-valine + 2-oxoglutarate = 3-methyl-2-oxobutanoate + L-glutamate [RHEA:24813]
  L-leucine + 2-oxoglutarate = 4-methyl-2-oxopentanoate + L-glutamate [RHEA:18321]
